Organism: Actinotalea JY-7876, genome GCF_014042015.1 (Actinomycetota); 6 of 6 orthologous groups of one pathway present.

- GdhA, Glutamate dehydrogenase (COG0334; EC 1.4.1.2;EC 1.4.1.4): H2O74_RS01725 (WP_182112852.1, 445 aa), H2O74_RS12005 (WP_182111797.1, 450 aa)
  L-glutamate + NAD(+) + H2O = 2-oxoglutarate + NH4(+) + NADH + H(+); L-glutamate + NADP(+) + H2O = 2-oxoglutarate + NH4(+) + NADPH + H(+)
- GlnA, Glutamine synthetase (COG0174; EC 6.3.1.2): H2O74_RS09595 (WP_182111383.1, 474 aa), H2O74_RS09755 (WP_182111412.1, 445 aa)
  L-glutamate + NH4(+) + ATP = L-glutamine + ADP + phosphate + H(+)
- GltB1, Glutamate synthase domain 1 (COG0067; EC 1.4.1.13): H2O74_RS07325 (WP_182113776.1, 1518 aa)
  2 L-glutamate + NADP(+) = L-glutamine + 2-oxoglutarate + NADPH + H(+)
- GltB2, Glutamate synthase domain 2 (COG0069; EC 1.4.1.13): H2O74_RS07325 (WP_182113776.1, 1518 aa)
  2 L-glutamate + NADP(+) = L-glutamine + 2-oxoglutarate + NADPH + H(+)
- GltB3, Glutamate synthase domain 3 (COG0070; EC 1.4.1.13): H2O74_RS07325 (WP_182113776.1, 1518 aa)
  2 L-glutamate + NADP(+) = L-glutamine + 2-oxoglutarate + NADPH + H(+)
- GltD, NADPH-dependent glutamate synthase small chain (COG0493; EC 1.4.1.13): H2O74_RS07330 (WP_182113777.1, 493 aa), H2O74_RS13650 (WP_182112072.1, 453 aa)
  2 L-glutamate + NADP(+) = L-glutamine + 2-oxoglutarate + NADPH + H(+)

Pathway or system: Glutamine biosynthesis.
